Organism: Zunongwangia mangrovi. Proteins placed by automatic annotation (unreviewed entries).

Sub-pathway: dUMP from dCTP (dUTP route)
Step 2 of 2: dUTP diphosphatase (EC 3.6.1.23). Genes: dut (SAMN04487907_101555, A0A1I1DX08)
  dUTP + H2O = dUMP + diphosphate + H(+) [RHEA:10248]

Pathway: dUMP biosynthesis (pyrimidine metabolism) in Zunongwangia mangrovi.
